Organism: Camptotheca acuminata
Source: CacuminataCyc enzyme list, placed on PMN pathways by enzyme name (computationally predicted pathway/genome database)

Steps:
1. UDP-α-D-xylose <=> UDP-β-L-arabinopyranose (EC 5.1.3.5)
   enzyme: UDP-xylose 4-epimerase, encoded by CACGENE08451, CACGENE08660, CACGENE23169

Genes (3): CACGENE08451, CACGENE08660, CACGENE23169

Pathway name: UDP-β-L-arabinose biosynthesis I (from UDP-α-D-xylose)

Identifier: PWY-63
Synonyms: UDP-L-arabinose biosynthesis (de novo synthesis); UDP-L-arabinose biosynthesis I (from UDP-xylose)
Pathway class: UDP-sugar Biosynthesis
Part of: UDP-sugars interconversion
Linked pathways: UDP-α-D-xylose -> UDP-α-D-xylose biosynthesis
Evidence in the reference record: computational

Summary (from the reference record of this pathway):
General Information: L-Arabinose, the 4-epimer of D-xylose, is a monosaccharide found primarily in plants. It is mainly present in cell wall polymers such as pectic (rhamnogalacturonan I, rhamnogalacturonan II) and hemicellulosic (xylan, xyloglucan) components, as well as in the glycosyl-moieties of proteins such as arabinogalactan proteins and extensions [PMID 10517829, 10640355]. Although little is known of the incorporation of arabinose into these polymers or the contribution of the arabinosyl-substituents to the functions of the wall polymers, it has been demonstrated that arabinose-containing polymers are derived from UDP-L-arabinose, the activated sugar used by arabinosyltransferases. The formation of UDP-L-arabinose occurs via two routes: a) the de novo synthesis route (this pathway) involves the epimerisation of UDP-D-xylose by a UDP-D-xylose 4-epimerase, and b) a salvage pathway leading to the formation of UDP-L-arabinose from free arabinose (UDP-β-L-arabinose biosynthesis II (from β-L-arabinose)). Key Notes on the Enzymes: Few UDP-D-xylose 4-epimerases have been described in the literature although this enzymatic activity has been described for several plants [PMID 192218, 192219, 13821949, 5483919]. One has been purified from wheat germ extract. When the enzymatic activity of this enzyme was tested, the reversible conversion of UDP-L-arabinose (UDP-L-Ara) to UDP-D-xylose (UDP-D-Xyl) was achieved with an equilibrium constant of 1.25 [PMID 5483919]. More recently, the Arabidopsis thaliana MUR4 mutant was described which was shown to be affected in its ability to epimerize UDP-D-Xyl to UDP-L-Ara [PMID 10517829, 12566589]. Although the MUR4 protein was expressed in transgenic yeast cells and shown to possess UDP-D-xylose 4-epimerase activity, the corresponding enzyme has not yet been fully purified. Important Note: In cell wall the majority of arabinose is in a furanose, not pyranose, configuration.
